Organism: Soboliphyme baturini. Proteins placed by automatic annotation (unreviewed entries).

Member: glycogen(starch) synthase (EC 2.4.1.11). Genes: SBAD_LOCUS1525 (A0A183ID31)
  [(1->4)-alpha-D-glucosyl](n) + UDP-alpha-D-glucose = [(1->4)-alpha-D-glucosyl](n+1) + UDP + H(+) [RHEA:18549]
Member: UTP--glucose-1-phosphate uridylyltransferase (EC 2.7.7.9). Genes: SBAD_LOCUS9504 (A0A183J0V6)
  alpha-D-glucose 1-phosphate + UTP + H(+) = UDP-alpha-D-glucose + diphosphate [RHEA:19889]

Pathway: glycogen biosynthesis (glycan biosynthesis) in Soboliphyme baturini.
